# Phytohormone action > jasmonic acid > biosynthesis > OPC-8:CoA synthetase (ACS)

Organism: Lotus japonicus
Source: MapMan bin assignment (MapMan store resource 543)

Genes assigned to this bin (1):
- lotjagi5g1v0001200

Identifier: 11.7.1.7
Parent bin: Phytohormone action > jasmonic acid > biosynthesis
